Fatty acid beta-oxidation in Mycolicibacterium duvalii

Class: Lipid metabolism. Proteins placed by automatic annotation (unreviewed entries).

Member: 3-hydroxyacyl-CoA dehydrogenase (EC 1.1.1.35). Genes: MDUV_51180 (A0A7I7K9V8)
  a (3S)-3-hydroxyacyl-CoA + NAD(+) = a 3-oxoacyl-CoA + NADH + H(+) [RHEA:22432]
Other members. Genes: MDUV_46120 (A0A7I7K8K5)
